Pathway: Aminoacyl-tRNA biosynthesis - Pseudoxanthomonas japonensis
KEGG pathway pjp00970
Organism: Pseudoxanthomonas japonensis (Prokaryotes > Bacteria > other Gammaproteobacteria > Pseudoxanthomonas)
Projected from a reference pathway through KEGG orthologs, so not all of it need apply to this organism.
Only part of this genome's gene assignments is listed here.
Class: Genetic Information Processing > Translation

## Reactions
- L-Tyrosine => L-Tyrosyl-tRNA(Tyr). ATP + L-Tyrosine + tRNA(Tyr) <=> AMP + Diphosphate + L-Tyrosyl-tRNA(Tyr) (R02918, EC 6.1.1.1). Catalysed by tyrosyl-tRNA synthetase: tyrS (LAG73_16345).
- L-Alanine => L-Alanyl-tRNA. ATP + L-Alanine + tRNA(Ala) <=> AMP + Diphosphate + L-Alanyl-tRNA (R03038, EC 6.1.1.7). Catalysed by alanyl-tRNA synthetase: alaS (LAG73_04560).
- L-Arginine => L-Arginyl-tRNA(Arg). ATP + L-Arginine + tRNA(Arg) <=> AMP + Diphosphate + L-Arginyl-tRNA(Arg) (R03646, EC 6.1.1.19). Catalysed by arginyl-tRNA synthetase: argS (LAG73_16405).
- L-Asparagine => L-Asparaginyl-tRNA(Asn). ATP + L-Asparagine + tRNA(Asn) <=> AMP + Diphosphate + L-Asparaginyl-tRNA(Asn) (R03648, EC 6.1.1.22). Catalysed by asparaginyl-tRNA synthetase: asnS (LAG73_06465).
- L-Cysteine => L-Cysteinyl-tRNA(Cys). ATP + L-Cysteine + tRNA(Cys) <=> AMP + Diphosphate + L-Cysteinyl-tRNA(Cys) (R03650, EC 6.1.1.16). Catalysed by cysteinyl-tRNA synthetase: cysS (LAG73_09610).
- L-Glutamine => Glutaminyl-tRNA. ATP + L-Glutamine + tRNA(Gln) <=> AMP + Diphosphate + Glutaminyl-tRNA (R03652, EC 6.1.1.18). Catalysed by glutaminyl-tRNA synthetase: LAG73_13035.
- Glycine => Glycyl-tRNA(Gly). ATP + Glycine + tRNA(Gly) <=> AMP + Diphosphate + Glycyl-tRNA(Gly) (R03654, EC 6.1.1.14). Catalysed by glycyl-tRNA synthetase alpha chain: glyQ (LAG73_18400); glycyl-tRNA synthetase beta chain: glyS (LAG73_18395).
- L-Histidine => L-Histidyl-tRNA(His). ATP + L-Histidine + tRNA(His) <=> AMP + Diphosphate + L-Histidyl-tRNA(His) (R03655, EC 6.1.1.21). Catalysed by histidyl-tRNA synthetase: hisS (LAG73_09500).
- L-Isoleucine => L-Isoleucyl-tRNA(Ile). ATP + L-Isoleucine + tRNA(Ile) <=> AMP + Diphosphate + L-Isoleucyl-tRNA(Ile) (R03656, EC 6.1.1.5). Catalysed by isoleucyl-tRNA synthetase: ileS (LAG73_04325).
- L-Leucine => L-Leucyl-tRNA. ATP + L-Leucine + tRNA(Leu) <=> AMP + Diphosphate + L-Leucyl-tRNA (R03657, EC 6.1.1.4). Catalysed by leucyl-tRNA synthetase: leuS (LAG73_03875).
- L-Lysine => L-Lysyl-tRNA. ATP + L-Lysine + tRNA(Lys) <=> AMP + Diphosphate + L-Lysyl-tRNA (R03658, EC 6.1.1.6). Catalysed by lysyl-tRNA synthetase, class II: lysS (LAG73_06820).
- L-Methionine => L-Methionyl-tRNA. ATP + L-Methionine + tRNA(Met) <=> AMP + Diphosphate + L-Methionyl-tRNA (R03659, EC 6.1.1.10). Catalysed by methionyl-tRNA synthetase: metG (LAG73_04930).
- L-Methionyl-tRNA + 10-Formyltetrahydrofolate <=> Tetrahydrofolate + N-Formylmethionyl-tRNA (R03940, EC 2.1.2.9). Catalysed by methionyl-tRNA formyltransferase: fmt (LAG73_16115).
- L-Phenylalanine => L-Phenylalanyl-tRNA(Phe). ATP + L-Phenylalanine + tRNA(Phe) <=> AMP + Diphosphate + L-Phenylalanyl-tRNA(Phe) (R03660, EC 6.1.1.20). Catalysed by phenylalanyl-tRNA synthetase alpha chain: pheS (LAG73_03510); phenylalanyl-tRNA synthetase beta chain: pheT (LAG73_03515).
- L-Proline => L-Prolyl-tRNA(Pro). ATP + L-Proline + tRNA(Pro) <=> AMP + Diphosphate + L-Prolyl-tRNA(Pro) (R03661, EC 6.1.1.15). Catalysed by prolyl-tRNA synthetase: LAG73_14045.
- L-Serine => L-Seryl-tRNA(Ser). ATP + L-Serine + tRNA(Ser) <=> AMP + Diphosphate + L-Seryl-tRNA(Ser) (R03662, EC 6.1.1.11). Catalysed by seryl-tRNA synthetase: serS (LAG73_08610).
- L-Threonine => L-Threonyl-tRNA(Thr). ATP + L-Threonine + tRNA(Thr) <=> AMP + Diphosphate + L-Threonyl-tRNA(Thr) (R03663, EC 6.1.1.3). Catalysed by threonyl-tRNA synthetase: thrS (LAG73_03485).
- L-Tryptophan => L-Tryptophanyl-tRNA(Trp). ATP + L-Tryptophan + tRNA(Trp) <=> AMP + Diphosphate + L-Tryptophanyl-tRNA(Trp) (R03664, EC 6.1.1.2). Catalysed by tryptophanyl-tRNA synthetase: LAG73_14470.
- L-Valine => L-Valyl-tRNA(Val). ATP + L-Valine + tRNA(Val) <=> AMP + Diphosphate + L-Valyl-tRNA(Val) (R03665, EC 6.1.1.9). Catalysed by valyl-tRNA synthetase: LAG73_14020.
- L-Aspartate => L-Aspartyl-tRNA(Asp). tRNA(Asp) + L-Aspartate + ATP <=> L-Aspartyl-tRNA(Asp) + Diphosphate + AMP (R05577, EC 6.1.1.12). Catalysed by aspartyl-tRNA synthetase: aspS (LAG73_13490).
- L-Glutamate => L-Glutamyl-tRNA(Glu). tRNA(Glu) + L-Glutamate + ATP <=> L-Glutamyl-tRNA(Glu) + Diphosphate + AMP (R05578, EC 6.1.1.17). Catalysed by glutamyl-tRNA synthetase: gltX (LAG73_12235).
- L-Serine => L-Seryl-tRNA(Sec). ATP + L-Serine + tRNA(Sec) <=> AMP + Diphosphate + L-Seryl-tRNA(Sec) (R08218, EC 6.1.1.11). Catalysed by seryl-tRNA synthetase: serS.

## Other genes on the map
- LAG73_10600: tRNA-His [K14226]
